A KEGG organism pathway
Organism: Leptotrichia hongkongensis (Prokaryotes > Bacteria > Fusobacteriota > Leptotrichia)
Projected from a reference pathway through KEGG orthologs, so not all of it need apply to this organism.
Only part of this genome's gene assignments is listed here.

## Genes
  JMUB5056_0091: phospho-N-acetylmuramoyl-pentapeptide-transferase [K01000; EC 2.7.8.13]
  JMUB5056_0511: alanine racemase [K01775; EC 5.1.1.1]
  JMUB5056_1672: alanine racemase [K01775; EC 5.1.1.1]
  ddl (JMUB5056_1881): D-alanine--D-alanine ligase [K01921; EC 6.3.2.4]
  JMUB5056_0090: UDP-N-acetylmuramoylalanyl-D-glutamyl-2,6-diaminopimelate--D-alanyl-D-alanyl ligase [K01929; EC 6.3.2.10]
  JMUB5056_0094: undecaprenyldiphospho-muramoylpentapeptide beta-N -acetylglucosaminyltransferase [K02563; EC 2.4.1.227]

Name of this pathway: Vancomycin resistance - Leptotrichia hongkongensis
KEGG pathway lhg01502
Class: Human Diseases > Drug resistance: antimicrobial
